Organism: Mus musculus (translated from human by orthology)
Evidence: text mining, prediction, high-throughput screens or automatic expansion of pathway diagrams; not curated as such by hand

Text-mined or predicted regulation:
- Transcription factors without a cited paper, each regulates transcription of [this gene product]: Cebpa, Egr1, Ets1, Foxa1, Foxp1, Hnf4a, Tfap2c [PAZAR, DoRothEA confidence D]; Ctcf [ARACNe-GTEx, PAZAR, DoRothEA confidence D]; Foxj2 [ReMap, DoRothEA confidence D]; Gtf2b [ENCODE-proximal]

Target: Prune1
Identifier: Q8BIW1
Protein name: Exopolyphosphatase PRUNE1